One subsystem of EMBL GEMs Bacillus mesonae FJAT 13985, a genome-scale metabolic model of Bacillus mesonae FJAT 13985: 7 reactions and 13 genes.
The model file names no subsystems; reactions are grouped by the subsystem or pathway that their identifiers have in BiGG, VMH, KEGG or MetaCyc, so a group may be only a fragment of its pathway.

- Acetyl-CoA + Decanoyl CoA <-> 3-Oxododecanoyl-CoA + CoA in the cytosol. Acetyl CoA C acyltransferase  decanoyl CoA (EC 2.3.1.16), encoded by WP_066386918.1.
- Acetyl-CoA + Dodecanoyl CoA n C120CoA <-> 3-Oxotetradecanoyl-CoA + CoA in the cytosol. Acetyl CoA C acyltransferase  dodecanoyl CoA, encoded by WP_066386918.1.
- O2 + 2 2-Methylbutanoyl-CoA -> 2 H2O + 2 Trans-2-Methylbut-2-enoyl-CoA in the cytosol. Acyl CoA dehydrogenase  2 methylbutnoyl CoA (EC 1.3.99.2), encoded by WP_066385577.1 or WP_066386911.1 or WP_066391241.1.
- NAD+ + Decanoyl CoA <-> Trans-Dec-2-enoyl-CoA + H+ + NADH in the cytosol. Acyl CoA dehydrogenase  decanoyl CoA (EC 1.1.1, 1.3.99.3), encoded by WP_066389581.1 or WP_066389584.1.
- NAD+ + Dodecanoyl CoA n C120CoA <-> H+ + NADH + Trans Dodec 2 enoyl CoA in the cytosol. Acyl CoA dehydrogenase  dodecanoyl CoA, encoded by WP_066389581.1 or WP_066389584.1.
- NAD+ + 3-Hydroxy-2-methylpropanoate -> H+ + NADH + S Methylmalonate semialdehyde in the cytosol. 3 hydroxyacyl CoA dehydrogenase, encoded by WP_066400866.1.
- Acetyl-CoA + 17 H+ + 6 Malonyl-CoA + 12 NADPH -> 6 CO2 + 7 CoA + 5 H2O + 12 NADP+ + Tetradecanoate (n-C14:0) in the cytosol. B-ketoacyl synthetase (n-C14:0) (EC 2.3.1.41), encoded by WP_066390266.1 and WP_066394075.1 and WP_066394995.1 and WP_066395998.1 and WP_066396000.1 and WP_066397678.1.

Subsystem: Lipids